Gut microbiome atlas model msp_0836: Inositol phosphate metabolism
Organism: unclassified Muribaculaceae (metagenomic species pangenome msp_0836)
4 reactions.
The model file names no subsystems; reactions are grouped by the subsystem or pathway that their identifiers have in BiGG, VMH, KEGG or MetaCyc, so a group may be only a fragment of its pathway.

- H2O + Inositol 1-phosphate => Phosphate + H+ + L-Inositol in the cytosol. myo-Inositol 1-phosphate phosphahydrolase (EC 3.1.3.25), no gene assigned.
- H2O + Inositol 4-phosphate => Phosphate + H+ + L-Inositol in the cytosol. myo-Inositol 4-phosphate phosphahydrolase (EC 3.1.3.25), no gene assigned.
- H2O + Inositol 1,3,4,5-tetrakisphosphate => Phosphate + H+ + Ins(1,4,5)P3 in the cytosol. D-myo-Inositol 1,3,4,5-tetrakisphosphate 3-phosphohydrolase (EC 3.1.3.62), no gene assigned.
- ATP + 1-Phosphatidyl-myo-inositol => ADP + Phosphatidylinositol 4-phosphate in the cytosol. ATP:1-Phosphatidyl-1D-myo-inositol 4-phosphotransferase (EC 2.7.1.67), no gene assigned.